Organism: Pyrrhoderma noxium. Proteins placed by automatic annotation (unreviewed entries).

Other members. Genes: PNOK_0668700 (A0A286UF33)

Pathway: purine nucleoside salvage (purine metabolism) in Pyrrhoderma noxium.
